A KEGG organism pathway
Organism: Daphnia pulicaria (Eukaryotes > Animals > other Arthropods > Crustaceans)
The steps and any description are KEGG's general ones. This genome's genes are matched to them by orthology.

[Reactions]
Lc3Cer => Lc4Cer. UDP-D-galactose + Lc3Cer <=> UDP + Lc4Cer (R06006, EC 2.4.1.86). Catalysed by beta-1,3-galactosyltransferase 1: 124314162.
Lc3Cer => Paragloboside. UDP-D-galactose + Lc3Cer <=> UDP + Paragloboside (R05977, EC 2.4.1.-). Catalysed by beta-1,4-galactosyltransferase 3: 124315600.
Lc4Cer => IV2Fuc-Lc4Cer. GDP-L-fucose + Lc4Cer <=> GDP + IV2Fuc-Lc4Cer (R06156, EC 2.4.1.69). Catalysed by galactoside 2-L-fucosyltransferase 1/2: 124340530, 124328541.
(Gal)3 (Glc)1 (GlcNAc)1 (Cer)1 => Type IB glycolipid. GDP-L-fucose + G00038 <=> GDP + Type IB glycolipid (R06170, EC 2.4.1.69). Catalysed by galactoside 2-L-fucosyltransferase 1/2: 124340530, 124328541.
nLc5Cer => nLc6Cer. UDP-D-galactose + nLc5Cer <=> UDP + nLc6Cer (R06033, EC 2.4.1.-). Catalysed by beta-1,4-galactosyltransferase 3: 124315600.
nLc6Cer => VI2Fuc-nLc6. GDP-L-fucose + nLc6Cer <=> GDP + VI2Fuc-nLc6 (R06035, EC 2.4.1.69). Catalysed by galactoside 2-L-fucosyltransferase 1/2: 124340530, 124328541.
IV3Gala-nLc4-Cer => Type II B antigen. GDP-L-fucose + IV3Gala-nLc4-Cer <=> GDP + Type II B antigen (R06027, EC 2.4.1.-). Catalysed by galactoside 2-L-fucosyltransferase 1/2: 124340530, 124328541.
Paragloboside => IV2Fuc-nLc4Cer. GDP-L-fucose + Paragloboside <=> GDP + IV2Fuc-nLc4Cer (R06024, EC 2.4.1.69). Catalysed by galactoside 2-L-fucosyltransferase 1/2: 124340530, 124328541.
Paragloboside => IV4Gala-nLc4-Cer. UDP-D-galactose + Paragloboside <=> UDP + IV4Gala-nLc4-Cer (R11375, EC 2.4.1.228). Catalysed by lactosylceramide 4-alpha-galactosyltransferase: 124340531, 124348479, 124314174, 124315356, 124315360, 124315363, 124315396, 124315411, 124315413, 124326206, 124326243, 124326253, 124326267, 124326314, 124326955, 124327200, 124327472, 124327763, 124329475, 124337046, 124337048, 124337087, 124337717, 124337774, 124348480.
Gal-TypeIIA glycolipid => Type IIIH glycolipid. GDP-L-fucose + Gal-TypeIIA glycolipid <=> GDP + Type IIIH glycolipid (R06031, EC 2.4.1.69). Catalysed by galactoside 2-L-fucosyltransferase 1/2: 124340530, 124328541.
(Gal)4 (GalNAc)1 (Glc)1 (GlcNAc)2 (LFuc)1 (Cer)1 => (Gal)4 (GalNAc)1 (Glc)1 (GlcNAc)2 (LFuc)2 (Cer)1. GDP-L-fucose + G00073 <=> GDP + G00074 (R06041, EC 2.4.1.69). Catalysed by galactoside 2-L-fucosyltransferase 1/2: 124340530, 124328541.
GDP-L-fucose + iso-nLc8Cer <=> GDP + Monofucosyllactoisooctaosylceramide (R06085, EC 2.4.1.69). Catalysed by galactoside 2-L-fucosyltransferase 1/2: 124340530, 124328541.
GDP-L-fucose + Monofucosyllactoisooctaosylceramide <=> GDP + G00079 (R06086, EC 2.4.1.69). Catalysed by galactoside 2-L-fucosyltransferase 1/2: 124340530, 124328541.
GDP-L-fucose + iso-nLc8Cer <=> GDP + Monofucosyllactoisooctaosylceramide (R06089, EC 2.4.1.69). Catalysed by galactoside 2-L-fucosyltransferase 1/2: 124340530, 124328541.
GDP-L-fucose + Monofucosyllactoisooctaosylceramide <=> GDP + G00079 (R06090, EC 2.4.1.69). Catalysed by galactoside 2-L-fucosyltransferase 1/2: 124340530, 124328541.

This pathway is Glycosphingolipid biosynthesis - lacto and neolacto series - Daphnia pulicaria.
KEGG pathway dpz00601
Class: Metabolism > Glycan biosynthesis and metabolism
